A KEGG organism pathway
Organism: Providencia huaxiensis (Prokaryotes > Bacteria > Enterobacteria > Providencia)
Projected from a reference pathway through KEGG orthologs, so not all of it need apply to this organism.

[Interactions and regulation (reference wiring, genes placed by orthology)]
- C18G peptide activates phoQ.
- phoQ activates phoP.
- phoP induces expression of CYG50_03815 [pagP], arnB, arnC, arnA, CYG50_07545 [arnD], arnT, CYG50_07535 [arnE] and arnF.
- sapA binds sapB.
- sapD binds sapB.
- sapF binds sapC.
- CYG50_20855 [cutF] activates cpxA.
- cpxA activates cpxR.
- cpxR induces expression of amiB/CYG50_20640 [amiABC], CYG50_07435 [ldtA_B_C_E], dsbA/CYG50_18660 [dsbA] and ppiA.
- CYG50_15145 [acrA]/CYG50_15540 [acrA]/CYG50_21470 [acrA] binds CYG50_15140 [acrB]/CYG50_15545 [acrB]/CYG50_21465 [acrB].
- The complex of CYG50_15145 [acrA]/CYG50_15540 [acrA]/CYG50_21470 [acrA] + CYG50_15140 [acrB]/CYG50_15545 [acrB]/CYG50_21465 [acrB] binds tolC.
- lpxA activates KDO2-lipid A.

[Genes]
- phoQ (CYG50_03365): two-component system sensor histidine kinase PhoQ [K07637; EC 2.7.13.3]
- phoP (CYG50_03370): two-component system response regulator PhoP [K07660]
- CYG50_03815: phospholipid:lipid A palmitoyltransferase [K12973; EC 2.3.1.251]
- arnB (CYG50_07560): UDP-4-amino-4-deoxy-L-arabinose aminotransferase [K07806; EC 2.6.1.87]
- arnC (CYG50_07555): undecaprenyl-phosphate 4-deoxy-4-formamido-L-arabinose transferase [K10012; EC 2.4.2.53]
- arnA (CYG50_07550): bifunctional UDP-4-amino-4-deoxy-L-arabinose formyltransferase/UDP-glucuronic acid oxidase ArnA [K10011; EC 2.1.2.13, 1.1.1.305]
- CYG50_07545: 4-deoxy-4-formamido-L-arabinose-phosphoundecaprenol deformylase [K13014; EC 3.5.1.-]
- arnT (CYG50_07540): lipid IV(A) 4-amino-4-deoxy-L-arabinosyltransferase [K07264; EC 2.4.2.43]
- arnT (CYG50_13705): lipid IV(A) 4-amino-4-deoxy-L-arabinosyltransferase [K07264; EC 2.4.2.43]
- CYG50_07535: EamA family transporter [K12962]
- arnF (CYG50_07530): 4-amino-4-deoxy-L-arabinose-phosphoundecaprenol flippase subunit ArnF [K12963]
- sapA (CYG50_07285): peptide ABC transporter substrate-binding protein SapA [K19226]
- sapB (CYG50_07290): peptide ABC transporter permease SapB [K19227]
- sapC (CYG50_07295): peptide ABC transporter permease SapC [K19228]
- sapD (CYG50_07300): peptide ABC transporter ATP-binding protein SapD [K19229]
- sapF (CYG50_07305): peptide ABC transporter ATP-binding protein SapF [K19230]
- CYG50_20855: copper homeostasis/adhesion lipoprotein NlpE [K06079]
- cpxA (CYG50_16720): envelope stress sensor histidine kinase CpxA [K07640; EC 2.7.13.3]
- cpxR (CYG50_16725): envelope stress response regulator transcription factor CpxR [K07662]
- amiB (CYG50_17915): N-acetylmuramoyl-L-alanine amidase AmiB [K01448; EC 3.5.1.28]
- CYG50_20640: AMIN domain-containing protein [K01448; EC 3.5.1.28]
- CYG50_07435: L,D-transpeptidase family protein [K19236]
- dsbA (CYG50_14490): thiol:disulfide interchange protein DsbA [K03673; EC 1.8.4.15]
- CYG50_18660: thioredoxin domain-containing protein [K03673; EC 1.8.4.15]
- ppiA (CYG50_14475): peptidylprolyl isomerase A [K03767; EC 5.2.1.8]
- CYG50_15145: efflux RND transporter periplasmic adaptor subunit [K03585]
- CYG50_15540: efflux RND transporter periplasmic adaptor subunit [K03585]
- CYG50_21470: efflux RND transporter periplasmic adaptor subunit [K03585]
- CYG50_15140: efflux RND transporter permease subunit [K18138]
- CYG50_15545: efflux RND transporter permease subunit [K18138]
- CYG50_21465: efflux RND transporter permease subunit [K18138]
- tolC (CYG50_20455): outer membrane channel protein TolC [K12340]
- lpxA (CYG50_20815): acyl-ACP--UDP-N-acetylglucosamine O-acyltransferase [K00677; EC 2.3.1.129]

Name of this pathway: Cationic antimicrobial peptide (CAMP) resistance - Providencia huaxiensis
KEGG pathway prq01503
Class: Human Diseases > Drug resistance: antimicrobial
